# Pyruvate metabolism - Pungitius pungitius (ninespine stickleback)
KEGG pathway ppug00620
Organism: Pungitius pungitius (ninespine stickleback) (Eukaryotes > Animals > Fishes > other Teleostei)
Genes are placed on KEGG's reference pathway by orthology. The organism may not use every step.
Class: Metabolism > Carbohydrate metabolism

Pyruvate oxidation, pyruvate => acetyl-CoA (module M00307, complete in this genome)
1. Pyruvate + Thiamin diphosphate => 2-(alpha-Hydroxyethyl)thiamine diphosphate. Pyruvate + Thiamin diphosphate <=> 2-(alpha-Hydroxyethyl)thiamine diphosphate + CO2 (R00014, EC 1.2.4.1). Catalysed by pyruvate dehydrogenase E1 component subunit alpha: pdha1b (119198992), pdha1a (119215075); pyruvate dehydrogenase E1 component subunit beta: pdhb (119230213).
2. 2-(alpha-Hydroxyethyl)thiamine diphosphate + Enzyme N6-(lipoyl)lysine <=> [Dihydrolipoyllysine-residue acetyltransferase] S-acetyldihydrolipoyllysine + Thiamin diphosphate (R03270, EC 1.2.4.1). Catalysed by pyruvate dehydrogenase E1 component subunit alpha: pdha1b, pdha1a; pyruvate dehydrogenase E1 component subunit beta: pdhb.
3. [Dihydrolipoyllysine-residue acetyltransferase] S-acetyldihydrolipoyllysine <=> Acetyl-CoA + Enzyme N6-(dihydrolipoyl)lysine. Acetyl-CoA + Enzyme N6-(dihydrolipoyl)lysine <=> CoA + [Dihydrolipoyllysine-residue acetyltransferase] S-acetyldihydrolipoyllysine (R02569, EC 2.3.1.12). Catalysed by pyruvate dehydrogenase E2 component (dihydrolipoyllysine-residue acetyltransferase): dlat (119215505).
- Alternative to steps 1-3: Pyruvate => Acetyl-CoA. Pyruvate + CoA + NAD+ <=> Acetyl-CoA + CO2 + NADH + H+ (R00209, EC 1.2.1.104). Catalysed by pyruvate dehydrogenase E1 component subunit alpha: pdha1b, pdha1a; pyruvate dehydrogenase E1 component subunit beta: pdhb; dihydrolipoyl dehydrogenase: dldh (119196422); pyruvate dehydrogenase E2 component (dihydrolipoyllysine-residue acetyltransferase): dlat.
4. Enzyme N6-(dihydrolipoyl)lysine <=> Enzyme N6-(lipoyl)lysine. Enzyme N6-(dihydrolipoyl)lysine + NAD+ <=> Enzyme N6-(lipoyl)lysine + NADH + H+ (R07618, EC 1.8.1.4). Catalysed by dihydrolipoyl dehydrogenase: dldh.

Further reactions
- (S)-Malate <=> Pyruvate + CO2. (S)-Malate + NADP+ <=> Pyruvate + CO2 + NADPH + H+ (R00216, EC 1.1.1.40). Catalysed by malate dehydrogenase (oxaloacetate-decarboxylating)(NADP+): me3 (119229153), me1 (119197856).
- Oxaloacetate <=> (S)-Malate. (S)-Malate + NAD+ <=> Oxaloacetate + NADH + H+ (R00342, EC 1.1.1.37). Catalysed by malate dehydrogenase: mdh1ab (119214374), 119218000; malate dehydrogenase: mdh2 (119197152).
- Phosphoenolpyruvate => Pyruvate. ATP + Pyruvate <=> ADP + Phosphoenolpyruvate (R00200, EC 2.7.1.40). Catalysed by pyruvate kinase: pklr (119198100), pkma (119226412), pkmb (119195793).
- Acetyl phosphate => Acetate. Acetyl phosphate + H2O <=> Acetate + Orthophosphate (R00317, EC 3.6.1.7). Catalysed by acylphosphatase: 119213758, acyp1 (119227866).
- Acetate <=> Acetyl adenylate. ATP + Acetate <=> Diphosphate + Acetyl adenylate (R00316, EC 6.2.1.1). Catalysed by acetyl-CoA synthetase: 119199465, acss1 (119214542), 119194791, acss2 (119222281), acss2l (119209607).
- Acetyl adenylate <=> Acetyl-CoA. Acetyl adenylate + CoA <=> AMP + Acetyl-CoA (R00236, EC 6.2.1.1). Catalysed by acetyl-CoA synthetase: 119199465, acss1, 119194791, acss2, acss2l.
- Acetyl-CoA => Acetoacetyl-CoA. 2 Acetyl-CoA <=> CoA + Acetoacetyl-CoA (R00238, EC 2.3.1.9). Catalysed by acetyl-CoA C-acetyltransferase: acat1 (119206981), acat2 (119194968).
- (S)-Malate <=> Pyruvate. (S)-Malate + NAD+ <=> Pyruvate + CO2 + NADH + H+ (R00214, EC 1.1.1.38). Catalysed by malate dehydrogenase (oxaloacetate-decarboxylating): me2 (119225043).
- Pyruvate => Oxaloacetate. ATP + Pyruvate + HCO3- <=> ADP + Orthophosphate + Oxaloacetate (R00344, EC 6.4.1.1). Catalysed by pyruvate carboxylase: pcxb (119221855).
- Acetyl-CoA => Malonyl-CoA. ATP + Acetyl-CoA + HCO3- <=> ADP + Orthophosphate + Malonyl-CoA (R00742, EC 6.4.1.2). Catalysed by acetyl-CoA carboxylase / biotin carboxylase 2: acacb (119224780); acetyl-CoA carboxylase / biotin carboxylase 1: acaca (119215860).
- (R)-Lactate => Pyruvate. (R)-Lactate + 2 Ferricytochrome c <=> Pyruvate + 2 Ferrocytochrome c + 2 H+ (R00197, EC 1.1.2.4). Catalysed by D-lactate dehydrogenase (cytochrome): ldhd (119195535).
- Phosphoenolpyruvate => Pyruvate. Nucleoside triphosphate + Pyruvate <=> NDP + Phosphoenolpyruvate (R02320, EC 2.7.1.40). Catalysed by pyruvate kinase: pklr, pkma, pkmb.
- Oxaloacetate <=> Phosphoenolpyruvate. GTP + Oxaloacetate <=> GDP + Phosphoenolpyruvate + CO2 (R00431, EC 4.1.1.32). Catalysed by phosphoenolpyruvate carboxykinase (GTP): pck2 (119198660), pck1 (119194038).
- Oxaloacetate <=> Phosphoenolpyruvate. ITP + Oxaloacetate <=> IDP + Phosphoenolpyruvate + CO2 (R00726, EC 4.1.1.32). Catalysed by phosphoenolpyruvate carboxykinase (GTP): pck2, pck1.
- (S)-Malate <=> Fumarate. (S)-Malate <=> Fumarate + H2O (R01082, EC 4.2.1.2). Catalysed by fumarate hydratase, class II: fh (119216250).
- (S)-Lactate <=> Pyruvate. (S)-Lactate + NAD+ <=> Pyruvate + NADH + H+ (R00703, EC 1.1.1.27). Catalysed by L-lactate dehydrogenase: ldha (119196406), ldhbb (119196665), ldhba (119211275).
- Ethanol <=> Acetaldehyde. Ethanol + NADP+ <=> Acetaldehyde + NADPH + H+ (R00746, EC 1.1.1.2). Catalysed by alcohol dehydrogenase (NADP+): akr1a1b (119216186), akr1a1a (119224491).
- Acetaldehyde <=> Acetate. Acetaldehyde + NAD+ + H2O <=> Acetate + NADH + H+ (R00710, EC 1.2.1.3). Catalysed by aldehyde dehydrogenase (NAD+): aldh16a1 (119220989), aldh3a2b (119215523), 119221571, 119218555, 119197682; aldehyde dehydrogenase family 9 member A1: aldh9a1b (119209085), aldh9a1a.1 (119216616); aldehyde dehydrogenase family 7 member A1: aldh7a1 (119216332).
- Ethanol <=> Acetaldehyde. Ethanol + NAD+ <=> Acetaldehyde + NADH + H+ (R00754, EC 1.1.1.1). Catalysed by S-(hydroxymethyl)glutathione dehydrogenase / alcohol dehydrogenase: 119227321, 119227322, 119210761, 119210763.
- (R)-S-Lactoylglutathione => (R)-Lactate. (R)-S-Lactoylglutathione + H2O <=> Glutathione + (R)-Lactate (R01736, EC 3.1.2.6). Catalysed by hydroxyacylglutathione hydrolase: hagh (119220482).
- (R)-Lactaldehyde <=> Methylglyoxal. (R)-Lactaldehyde + NAD+ <=> Methylglyoxal + NADH + H+ (R02527, EC 1.1.1.79). Catalysed by glyoxylate/hydroxypyruvate reductase: grhpra (119210918), grhprb (119217431).
- (R)-S-Lactoylglutathione <=> Methylglyoxal. (R)-S-Lactoylglutathione <=> Glutathione + Methylglyoxal (R02530, EC 4.4.1.5). Catalysed by lactoylglutathione lyase: glo1 (119199214), 119195257.

Compounds on the reference map, across all species
Pyruvate; Acetyl-CoA; Acetate; Oxaloacetate; Succinate; Formate; Thiamin diphosphate; Phosphoenolpyruvate; Malonyl-CoA; Acetaldehyde; Fumarate; (S)-Malate; (S)-Lactate; Acetyl phosphate; (R)-Lactate; Acetoacetyl-CoA; (S)-Lactaldehyde; Ethanol; Methylglyoxal; (R)-Lactaldehyde; (R)-2-Hydroxybutane-1,2,4-tricarboxylate; (R)-2-Ethylmalate; alpha-Isopropylmalate; Acetylenedicarboxylate; (R)-S-Lactoylglutathione; 2-Hydroxyethylenedicarboxylate; 2-(alpha-Hydroxyethyl)thiamine diphosphate; Acetyl adenylate; 2-Propylmalate; Enzyme N6-(lipoyl)lysine; Enzyme N6-(dihydrolipoyl)lysine; [Dihydrolipoyllysine-residue acetyltransferase] S-acetyldihydrolipoyllysine

Modules complete in this genome
- Pyruvate oxidation, pyruvate => acetyl-CoA (M00307)

Related pathways
- Glycolysis / Gluconeogenesis; Citrate cycle (TCA cycle); Fatty acid biosynthesis; Alanine, aspartate and glutamate metabolism; Glycine, serine and threonine metabolism; Valine, leucine and isoleucine biosynthesis; Glyoxylate and dicarboxylate metabolism; Propanoate metabolism; Butanoate metabolism; Nicotinate and nicotinamide metabolism
